Organism: Salvia bowleyana
Source: MapMan bin assignment (PLAZA 5.0)

Regulatory factor (2):
SalBow5G3644, SalBow5G0362

Regulatory factor (1):
SalBow7G0632

MapMan bin: Coenzyme metabolism > tetrapyrrol biosynthesis > 5-aminolevulinic acid formation > glutamyl-tRNA reductase regulation
Identifier: 7.12.1.3
Parent bin: Coenzyme metabolism > tetrapyrrol biosynthesis > 5-aminolevulinic acid formation
Child terms with annotated genes: Coenzyme metabolism > tetrapyrrol biosynthesis > 5-aminolevulinic acid formation > glutamyl-tRNA reductase regulation > regulatory factor (FLU) (2); Coenzyme metabolism > tetrapyrrol biosynthesis > 5-aminolevulinic acid formation > glutamyl-tRNA reductase regulation > regulatory factor (GluTRBP) (1)
